A KEGG organism pathway
Organism: Methylovirgula ligni (Prokaryotes > Bacteria > Alphaproteobacteria > Methylovirgula)
The steps and any description are KEGG's general ones. This genome's genes are matched to them by orthology.

## Genes
  mfd (CWB41_00675): transcription-repair coupling factor [K03723; EC 5.6.2.4]
  CWB41_15160: excinuclease ABC subunit A [K03701]
  CWB41_05765: excinuclease ABC subunit UvrB [K03702]
  CWB41_03025: excinuclease ABC subunit C [K03703]
  CWB41_05700: ATP-dependent DNA helicase [K03657; EC 5.6.2.4]
  CWB41_01760: DNA polymerase I [K02335; EC 2.7.7.7]
  CWB41_11205: DNA ligase (NAD(+)) LigA [K01972; EC 6.5.1.2]

Name of this pathway: Nucleotide excision repair - Methylovirgula ligni
KEGG pathway mlg03420
Class: Genetic Information Processing > Replication and repair
